EMBL GEMs Wenxinia saemankumensis DSM 100565, a genome-scale metabolic model of Wenxinia saemankumensis DSM 100565: subsystems with one or two reactions
The model file names no subsystems; reactions are grouped by the subsystem or pathway that their identifiers have in BiGG, VMH, KEGG or MetaCyc, so a group may be only a fragment of its pathway.

Benzoate degradation
- CoA + 3-Oxoadipyl-CoA → Acetyl-CoA + Succinyl-CoA in the cytosol. 3-oxoadipyl-CoA thiolase (EC 2.3.1.174), encoded by WP_073327966.1 or WP_073329508.1.

Urea cycle and metabolism of amino groups
- 4-Aminobutanal + H2O + NADP+ → 4-Aminobutanoate + 2 H+ + NADPH in the cytosol. 4-Aminobutyraldehyde:NAD+ oxidoreductase (EC 1.2.1.3), encoded by WP_073326691.1.

Propanoate metabolism
- ATP + CoA + Propionate (n-C3:0) → AMP + Propanoyl-CoA + Diphosphate in the cytosol. Acetyl-CoA synthase (propionate) (EC 6.2.1.17), encoded by WP_073326647.1.
- ATP + Bicarbonate + Propanoyl-CoA → ADP + H+ + (S)-Methylmalonyl-CoA + Phosphate in the cytosol. Propionyl-CoA carboxylase (EC 6.4.1.3), encoded by WP_073326283.1.

Pyruvate Met
- Acetyl phosphate + H2O → Acetate + H+ + Phosphate in the cytosol. Acylphosphatase (2) (EC 3.6.1.7), encoded by WP_073326754.1.

Nucleotides
- DAMP + DATP ⇌ 2 DADP in the cytosol. Adenylate kinase (d form), encoded by WP_073326783.1.
- ATP + H+ + Sulfate → Adenosine 5'-phosphosulfate + Diphosphate in the cytosol. Sulfate adenylyltransferase (EC 2.7.7.4), encoded by WP_073330618.1.

Purine metabolism (De novo)
- 5-amino-1-(5-phospho-D-ribosyl)imidazole + ATP + CO2 + H2O → 5-amino-1-(5-phospho-D-ribosyl)imidazole-4-carboxylate + ADP + 2 H+ + Phosphate in the cytosol. Phosphoribosylaminoimidazole carboxylase  ATP dependent, encoded by WP_073326619.1 and WP_073326620.1.

IMP Biosynthesis
- 5-amino-1-(5-phospho-D-ribosyl)imidazole + CO2 ⇌ 5-amino-1-(5-phospho-D-ribosyl)imidazole-4-carboxylate + H+ in the cytosol. Phosphoribosylaminoimidazole carboxylase (EC 4.1.1.21), encoded by WP_073326619.1 and WP_073326620.1.

Stickland Reaction
- 2-Oxoglutarate + D-Alanine ⇌ D-Glutamate + Pyruvate in the cytosol. D-alanine transaminase (EC 2.6.1.21), encoded by WP_073329199.1.

Glycerolipid metabolism
- D-Glyceraldehyde + H+ + NADPH → Glycerol + NADP+ in the cytosol. Alcohol dehydrogenase  glycerol  NADP (EC 1.1.1.72), encoded by WP_073327162.1 or WP_073330571.1.
- D-Glyceraldehyde + H2O + NAD+ → (R)-Glycerate + 2 H+ + NADH in the cytosol. D-Glyceraldehyde dehydrogenase (EC 1.2.1.3), encoded by WP_073326691.1.

beta-Alanine metabolism
- Beta-Alanine + Pyruvate ⇌ L-Alanine + Malonate semialdehyde in the cytosol. B alanine pyruvate aminotransferase (EC 2.6.1.18), no gene assigned.

ATP-driven transport
- ATP [cytosol] + H2O [cytosol] + L-Arginine [extracellular space] → ADP [cytosol] + L-Arginine [cytosol] + H+ [cytosol] + Phosphate [cytosol]. L-arginine transport via ABC system (EC 3.6.3.21), no gene assigned.
- ATP [cytosol] + H2O [cytosol] + Raffinose [extracellular space] → ADP [cytosol] + H+ [cytosol] + Phosphate [cytosol] + Raffinose [cytosol]. Raffinose transport via ABC system (import), encoded by WP_073325973.1 and WP_073326058.1 and WP_073327328.1.

Glycine, serine and threonine metabolism
- Betaine aldehyde + H2O + NAD+ → Glycine betaine + 2 H+ + NADH in the cytosol. Betaine-aldehyde dehydrogenase (EC 1.2.1.8), encoded by WP_073326288.1.
- Glycine + H+ + Lipoylprotein → CO2 + S Aminomethyldihydrolipoylprotein in the cytosol. Glycine-cleavage complex (EC 1.4.4.2), no gene assigned.

Alternate Carbon and Nitrogen source, Amines and Polyamines Metabolism
- Betaine aldehyde + H2O + NADP+ → Glycine betaine + 2 H+ + NADPH in the cytosol. Betaine-aldehyde dehydrogenase (EC 1.2.1.8), encoded by WP_073326288.1.
- H2O + Choline sulfate → Choline + H+ + Sulfate in the cytosol. CHOLINE-SULFATASE-RXN (EC 3.1.6.6), encoded by WP_073326289.1.

Starch and sucrose metabolism
- H2O + Cellobiose → 2 D-Glucose in the cytosol. Beta-glucosidase (EC 3.2.1.74), encoded by WP_073325744.1 or WP_073333825.1.
- H2O + Maltose → 2 D-Glucose in the cytosol. Alpha glucosidase (EC 3.2.1.20), encoded by WP_073326163.1 or WP_073327103.1.

Cellulose Metabolism
- 2 H2O + Cellulose (n=6 repeating units) → 3 Cellobiose in the cytosol. Celluase, no gene assigned.

Folate biosynthesis
- Dihydroneopterin → Glycolaldehyde + 2 Amino 4 hydroxy 6 hydroxymethyl 7 8 dihydropteridine in the cytosol. Dihydroneopterin aldolase, no gene assigned.
- Chorismate + Ammonium → 4-amino-4-deoxychorismate + H2O in the cytosol. PABB (EC 2.6.1.85), no gene assigned.

Riboflavin metabolism
- GTP + 3 H2O → Formate + 2 H+ + Diphosphate + 2 5 Diamino 6 hydroxy 4 5 phosphoribosylamino pyrimidine in the cytosol. GTP cyclohydrolase II, encoded by WP_073331104.1 or WP_073332773.1.
- H+ + H2O + 2 5 Diamino 6 hydroxy 4 5 phosphoribosylamino pyrimidine → 5-Amino-6-(5'-phosphoribosylamino)uracil + Ammonium in the cytosol. Diaminohydroxyphosphoribosylaminopyrimidine deaminase, encoded by WP_083601409.1.

Fructose and mannose metabolism
- D-Fructose 1-phosphate ⇌ Dihydroxyacetone phosphate + D-Glyceraldehyde in the cytosol. D Fructose 1 phosphate D glyceraldehyde 3 phosphate lyase (EC 4.1.2.13), no gene assigned.
- NAD+ + D-Sorbitol → D-Fructose + H+ + NADH in the cytosol. D sorbitol dehydrogenase  D fructose producing (EC 1.1.1.15), encoded by WP_073329464.1.

Methane metabolism
- Formate + NAD+ → CO2 + NADH in the cytosol. Formate dehydrogenase (EC 1.2.1.2), encoded by (WP_073325733.1 and WP_073332630.1) or (WP_073332625.1 and WP_073333022.1 and WP_073333023.1 and WP_083601403.1).

Membrane bioenergetics
- FMN + H+ + NADPH → NADP+ + Flavin mononucleotide reduced in the cytosol. FMN reductase  NADPH dependent, no gene assigned.

Photosynthesis
- H+ + NADP+ + 2 Reduced ferredoxin ⇌ NADPH + 2 Oxidized ferredoxin in the cytosol. Ferredoxin---NADP+ reductase (EC 1.18.1.2), no gene assigned.

Putative Transporters
- D-Galactarate [extracellular space] + H+ [extracellular space] ⇌ D-Galactarate [cytosol] + H+ [cytosol]. D-galactarte transport via proton symport, reversible, no gene assigned.
- D-Glucarate [extracellular space] + H+ [extracellular space] ⇌ D-Glucarate [cytosol] + H+ [cytosol]. D-glucarate transport via proton symport, reversible, no gene assigned.

Galactose metabolism
- Alpha-D-Galactose 1-phosphate + H+ + UTP ⇌ Diphosphate + UDPgalactose in the cytosol. Galactose 1 phosphate uridylyltransferase (EC 2.7.7.64), no gene assigned.

One carbon pool by folate
- 5,6,7,8-Tetrahydrofolate + S Aminomethyldihydrolipoylprotein → 5,10-Methylenetetrahydrofolate + Ammonium + Dihydrolipolprotein in the cytosol. Glycine cleavage complex (EC 2.1.2.10), encoded by WP_073326711.1.

Membrane Metabolism
- 5 L Glutamyl L alanine → L-Alanine + 5-Oxoproline in the cytosol. GGLUCT2, no gene assigned.

Glucan Metabolism
- 3 H2O + Beta-1,3/1,4-glucan (Barley, n=4, Glc beta1->3,4 Glc) → 4 D-Glucose in the cytosol. Glucan hydrolysis by beta-1,4- and beta-1,3 glucosidase, encoded by WP_073325744.1 or WP_073333825.1.
- 5 H2O + Beta-1,3/1,4-glucan (Barley, n=6, Glc beta1->3,4 Glc) → 6 D-Glucose in the cytosol. Glucan hydrolysis by beta-1,4- and beta-1,3 glucosidase, encoded by WP_073325744.1 or WP_073333825.1.

Glyoxylate Metabolism
- Glyoxylate + H+ + NADH → Glycolate + NAD+ in the cytosol. Glycolate dehydrogenase (NAD) (EC 1.1.1.79), encoded by WP_073326556.1 or WP_073328236.1.
- Glyoxylate + H+ + NADPH → Glycolate + NADP+ in the cytosol. Glycolate dehydrogenase (NADP) (EC 1.1.1.79), encoded by WP_073326556.1 or WP_073328236.1.

Purine metabolism
- Guanosine + H2O → Guanine + D-Ribose in the cytosol. Gnnuc (EC 3.2.2.8), encoded by WP_073326172.1.

Glutathione metabolism
- 2 Reduced glutathione + Hydrogen peroxide → Oxidized glutathione + 2 H2O in the cytosol. Glutathione peridoxase (EC 1.11.1.9), encoded by WP_073327084.1.
- ATP + 2 H2O + 5-Oxoproline → ADP + L-Glutamate + H+ + Phosphate in the cytosol. 5-Oxoproline amidohydrolase (ATP-hydrolysing) (ir) (EC 3.5.2.9), encoded by WP_073326174.1 or WP_073334283.1.

Energy Metabolism
- 2 H2 + NADP+ + Ferredoxin (oxidized form 4:2) ⇌ 3 H+ + NADPH + Ferredoxin (reduced form 4:2) in the cytosol. Ferredoxin NADPH linked hydrogenase, no gene assigned.

Citrate cycle (TCA cycle)
- Isocitrate + NAD+ ⇌ 2-Oxoglutarate + CO2 + NADH in the cytosol. Isocitrate dehydrogenase (NAD) (EC 1.1.1.41), no gene assigned.

Channel-type facilitator
- Potassium [cytosol] + H+ [extracellular space] → H+ [cytosol] + Potassium [extracellular space]. Potassium transport out via proton antiport, encoded by WP_073326064.1 or WP_073326066.1 or WP_073326068.1 or WP_073326072.1 or WP_073326513.1.

Laminarine Metabolism
- H2O + Laminaribiose → 2 D-Glucose in the cytosol. Laminaribiase, encoded by WP_073325744.1 or WP_073333825.1.

Inositol phosphate metabolism
- D-Glucose 6-phosphate → 1D-myo-Inositol 1-phosphate in the cytosol. Myo Inositol 1 phosphate synthase (EC 5.5.1.4), encoded by WP_073330443.1.

1 2 Propanediol Catabolism
- CoA + NAD+ + Propanal ⇌ H+ + NADH + Propanoyl-CoA in the cytosol. Methylmalonate-semialdehyde dehydrogenase (propanol) (EC 1.2.1.87), encoded by WP_073332241.1.

Inositol Metabolism
- CoA + Malonate semialdehyde + NAD+ → Acetyl-CoA + CO2 + NADH in the cytosol. Methylmalonate-semialdehyde dehydrogenase (malonic semialdehyde) (EC 1.2.1.27), encoded by WP_073332241.1.

Sugar Metabolism
- Maltoheptaose → Maltooligosyltrehalose in the cytosol. MOTS, encoded by WP_073329901.1.
- H2O + Maltooligosyltrehalose → Maltopentaose + Trehalose in the cytosol. MOTH, encoded by WP_073329904.1.

Other
- H+ + Ammonia ⇌ Ammonium in the cytosol. Ammomnium proton dissociation, spontaneous (no gene).

Biomass and maintenance functions
- ATP + H2O → ADP + H+ + Phosphate in the cytosol. Nucleoside-triphosphatase (ATP) (EC 3.6.4.9), encoded by WP_073326665.1 or WP_073330920.1 or WP_083601264.1.
- ATP + H2O → ADP + H+ + Phosphate in the cytosol. ATP maintenance requirement (EC 3.6.1.15, 3.6.1.3, 3.6.1.5), spontaneous (no gene).

Aromatic Acid Breakdown
- Phenylacetic acid [extracellular space] ⇌ Phenylacetic acid [periplasm]. Phenylacetic acid transport via outer membrane porin, encoded by WP_073326213.1.

Gluconeogenesis
- H+ + Pyruvate + Lipoamide → CO2 + S-Acetyldihydrolipoamide in the cytosol. Pyruvate dehydrogenase (lipoamide) (EC 1.2.4.1), encoded by WP_073332222.1.
- CoA + S-Acetyldihydrolipoamide ⇌ Acetyl-CoA + Dihydrolipoamide in the cytosol. Pyruvate dehydrogenase (dihydrolipoamide) reversible (EC 2.3.1.12), no gene assigned.

Respiration
- ATP + Diphosphate → ADP + Inorganic triphosphate in the cytosol. Polyphosphate kinase, encoded by WP_073326272.1 or WP_073333593.1.
- ATP + Phosphate → ADP + Diphosphate in the cytosol. Polyphosphate kinase, encoded by WP_073333593.1.

Raffinose Metabolism
- H2O + Raffinose → D-Fructose + Melibiose in the cytosol. Raffinose hydrolyzing enzyme (EC 3.2.1.26), encoded by WP_073330474.1.

Pentose and glucuronate interconversions
- H+ [extracellular space] + Ribitol [extracellular space] → H+ [cytosol] + Ribitol [cytosol]. Ribitol transport in via proton symporter, no gene assigned.
- NAD+ + Ribitol ⇌ H+ + NADH + D-Ribulose in the cytosol. Ribitol dehydrogenase (EC 1.1.1.56), encoded by WP_073332729.1.

PEP-dependent transporter
- Phosphoenolpyruvate [cytosol] + D-Sorbitol [extracellular space] → Pyruvate [cytosol] + D-Sorbitol 6-phosphate [cytosol]. D-sorbitol transport via PEP:Pyr PTS, no gene assigned.

Secondary transporters
- H+ [extracellular space] + D-Sorbitol [extracellular space] → H+ [cytosol] + D-Sorbitol [cytosol]. D sorbitol transport in via proton symport, no gene assigned.

Cofactor Metabolism
- Fe2+ + Sirohydrochlorin 2 → 2 H+ + Siroheme in the cytosol. SHCHF2, encoded by WP_083601388.1.

Glycogen and sucrose metabolism
- D-Fructose 6-phosphate + UDPglucose → H+ + Sucrose 6-phosphate + UDP in the cytosol. Sucrose phosphate synthase (EC 2.4.1.14), encoded by WP_073326327.1.
- H2O + Sucrose 6-phosphate → Phosphate + Sucrose in the cytosol. Sucrose-phosphate phosphatase (EC 3.1.3.24), no gene assigned.

Alanine, aspartate and glutamate metabolism
- Pyruvate + L-Serine ⇌ L-Alanine + Hydroxypyruvate in the cytosol. Serine-pyruvate aminotransferase (EC 2.6.1.51), encoded by WP_073327147.1 or WP_073333213.1.

Oxidoreduction of electron transfer metabolites
- H+ + NADPH + Succinyl-CoA ⇌ CoA + NADP+ + Succinic semialdehyde in the cytosol. Succinyl-coA reductase (NADPH) (EC 1.2.1.76), no gene assigned.

SUCC transport
- ATP [cytosol] + H2O [cytosol] + Succinate [extracellular space] → ADP [cytosol] + H+ [cytosol] + Phosphate [cytosol] + Succinate [cytosol]. Succinate transport via ABC system, encoded by WP_083600976.1.

Cofactor and Prosthetic Group Metabolism
- Hydrogen peroxide + Reduced thioredoxin → 2 H2O + Oxidized thioredoxin in the cytosol. Hydrogen peroxide reductase (thioredoxin) (EC 1.11.1.16), encoded by (WP_073331080.1 and WP_073332207.1) or (WP_073331378.1 and WP_073332207.1).

Pyrimidine metabolism
- DUMP + H+ + 5,10-Methylenetetrahydrofolate + NADPH → DTMP + NADP+ + 5,6,7,8-Tetrahydrofolate in the cytosol. Thymidylate synthase (FAD dependent) (EC 2.1.1.148), encoded by WP_083601158.1.

Tryptophan metabolism
- 2-Oxoglutarate + L-Tryptophan ⇌ L-Glutamate + Indolepyruvate in the cytosol. Tryptophan transaminase (EC 2.6.1.27), encoded by WP_073326558.1 or WP_073327417.1 or WP_073327596.1 or WP_073329895.1 or WP_083601200.1.

UREA CYCLE
- 2 H+ + H2O + Urea → CO2 + 2 Ammonium in the cytosol. Urease (EC 3.5.1.5), encoded by WP_073326252.1 and WP_073326253.1 and WP_073326257.1.

Transport, ABC system
- ATP [cytosol] + H2O [cytosol] + Urea [periplasm] → ADP [cytosol] + H+ [cytosol] + Phosphate [cytosol] + Urea [cytosol]. Urea transport via ABC system (periplasm), encoded by WP_073325819.1 and WP_073325962.1 and WP_073325965.1 and WP_073325966.1 and WP_073325967.1.